Organism: Mycolicibacterium sediminis. Proteins placed by automatic annotation (unreviewed entries).

Sub-pathway: CDP-diacylglycerol from sn-glycerol 3-phosphate
Step 3 of 3: phosphatidate cytidylyltransferase (EC 2.7.7.41). Genes: cdsA (MSEDJ_34360, A0A7I7QTJ6)
  a 1,2-diacyl-sn-glycero-3-phosphate + CTP + H(+) = a CDP-1,2-diacyl-sn-glycerol + diphosphate [RHEA:16229]

Pathway: CDP-diacylglycerol biosynthesis (phospholipid metabolism) in Mycolicibacterium sediminis.
